One subsystem of EMBL GEMs Desulfarculus baarsii DSM 2075, a genome-scale metabolic model of Desulfarculus baarsii DSM 2075: 9 reactions and 9 genes.
The model file names no subsystems; reactions are grouped by the subsystem or pathway that their identifiers have in BiGG, VMH, KEGG or MetaCyc, so a group may be only a fragment of its pathway.

1. Alkaline phosphatase  Dihydroneopterin, EC 3.1.3.1
   2-Amino-4-hydroxy-6-(erythro-1,2,3-trihydroxypropyl)dihydropteridine triphosphate + 3 H2O => Dihydroneopterin + 2 H+ + 3 Phosphate  (cytosol)
   Genes: WP_043814469.1

2. Formate-tetrahydrofolate ligase, EC 6.3.4.3
   ATP + Formate + 5,6,7,8-Tetrahydrofolate => 10-Formyltetrahydrofolate + ADP + Phosphate  (cytosol)
   Genes: WP_013258148.1 or WP_013259032.1

3. Methenyltetrahydrofolate cyclohydrolase, EC 3.5.4.9
   H2O + 5,10-Methenyltetrahydrofolate <=> 10-Formyltetrahydrofolate + H+  (cytosol)
   Genes: WP_013258148.1 or WP_013258149.1 or WP_013259032.1

4. Glycolaldehyde dehydrogenase, EC 1.2.1.21
   Glycolaldehyde + H2O + NAD+ => Glycolate + 2 H+ + NADH  (cytosol)
   Genes: WP_013258080.1

5. Glycine Cleavage System, EC 2.1.2.10
   Glycine + NAD+ + 5,6,7,8-Tetrahydrofolate => CO2 + 5,10-Methylenetetrahydrofolate + NADH + Ammonium  (cytosol)
   Genes: WP_013257241.1

6. Methylenetetrahydrofolate dehydrogenase (NADP), EC 1.5.1.5
   5,10-Methylenetetrahydrofolate + NADP+ <=> 5,10-Methenyltetrahydrofolate + NADPH  (cytosol)
   Genes: WP_013258148.1 or WP_013259032.1

7. 5 10 methylenetetrahydrofolatereductase  NADPH, EC 1.5.1.20
   2 H+ + 5,10-Methylenetetrahydrofolate + NADPH => 5-Methyltetrahydrofolate + NADP+  (cytosol)
   Genes: WP_013258959.1

8. 2-amino-4-hydroxy-6-hydroxymethyldihydropteridine diphosphokinase
   ATP + 2 Amino 4 hydroxy 6 hydroxymethyl 7 8 dihydropteridine => AMP + H+ + 2 Amino 4 hydroxy 6 hydroxymethyl 7 8 dihydropteridine diphosphate  (cytosol)
   Genes: WP_043815507.1

9. Dihydropteroate synthase, EC 2.5.1.15
   4-Aminobenzoate + 2 Amino 4 hydroxy 6 hydroxymethyl 7 8 dihydropteridine diphosphate => Dihydropteroate + Diphosphate  (cytosol)
   Genes: WP_013257590.1 or WP_043815507.1

Genes: WP_043814469.1, WP_013257590.1, WP_043815507.1, WP_013258148.1, WP_013259032.1, WP_013258080.1, WP_013257241.1, WP_013258149.1, WP_013258959.1

Subsystem: Folate Metabolism